N-acetylneuraminate degradation in Grus americana

Class: Amino-sugar metabolism. Proteins placed by automatic annotation (unreviewed entries).

Sub-pathway: D-fructose 6-phosphate from N-acetylneuraminate
Step 4 of 5: N-acetylglucosamine-6-phosphate deacetylase (EC 3.5.1.25). Genes: Amdhd2 (GRUAME_R07625, A0A850TXF2)
  N-acetyl-D-glucosamine 6-phosphate + H2O = D-glucosamine 6-phosphate + acetate [RHEA:22936]
